Organism: Saccharum spontaneum
Source: MapMan bin assignment (PLAZA 5.0)

Genes assigned to this bin (5):
Sspon.02G0015590-1A, Sspon.02G0015560-2B, Sspon.02G0056870-1D, Sspon.02G0015560-1A, Sspon.02G0015590-3D

MapMan bin: Cell cycle organisation > DNA replication > telomere replication > telomere integrity maintenance complex > component CTC1
Identifier: 13.2.5.2.3
Parent bin: Cell cycle organisation > DNA replication > telomere replication > telomere integrity maintenance complex
